Fatty acid biosynthesis - Natronosporangium hydrolyticum
KEGG pathway nhy00061
Organism: Natronosporangium hydrolyticum (Prokaryotes > Bacteria > Actinomycetota > Natronosporangium)
Projected from a reference pathway through KEGG orthologs, so not all of it need apply to this organism.
Only part of this genome's gene assignments is listed here.
Class: Metabolism > Lipid metabolism

[Fatty acid biosynthesis, initiation (module M00082, complete in this genome)]
1. Acetyl-CoA <=> Malonyl-CoA. ATP + Acetyl-CoA + HCO3- <=> ADP + Orthophosphate + Malonyl-CoA (R00742, EC 6.4.1.2). Catalysed by acetyl-CoA carboxylase, biotin carboxylase subunit: JQS43_08670; acetyl-CoA carboxylase biotin carboxyl carrier protein: accB (JQS43_08665); acetyl-CoA/propionyl-CoA/long-chain acyl-CoA carboxylase, biotin carboxylase, biotin carboxyl carrier protein: JQS43_02545, JQS43_06245; acetyl-CoA/propionyl-CoA carboxylase carboxyl transferase subunit: JQS43_17070.
2. Malonyl-CoA => Malonyl-[acyl-carrier protein]. Malonyl-CoA + Acyl-carrier protein <=> CoA + Malonyl-[acyl-carrier protein] (R01626, EC 2.3.1.39). Catalysed by [acyl-carrier-protein] S-malonyltransferase: JQS43_06715, JQS43_17050.
3. From the substrate of step 1: Acetyl-CoA => Acetyl-[acyl-carrier protein]. Reaction R01624.
4. Acetyl-[acyl-carrier protein] + Malonyl-[acyl-carrier protein] => Acetoacetyl-[acp]. Acetyl-[acyl-carrier protein] + Malonyl-[acyl-carrier protein] <=> Acetoacetyl-[acp] + CO2 + Acyl-carrier protein (R04355, EC 2.3.1.179). Catalysed by 3-oxoacyl-[acyl-carrier-protein] synthase II: JQS43_11155, JQS43_17065, JQS43_19225.
  Alternative to steps 3-4: Acetyl-CoA + Malonyl-[acyl-carrier protein] => Acetoacetyl-[acp]. Acetyl-CoA + Malonyl-[acyl-carrier protein] <=> Acetoacetyl-[acp] + CoA + CO2 (R10707, EC 2.3.1.180). Catalysed by 3-oxoacyl-[acyl-carrier-protein] synthase III: JQS43_03225, JQS43_11130, JQS43_17055.

[Further reactions]
  Acetoacetyl-[acp] <=> (3R)-3-Hydroxybutanoyl-[acyl-carrier protein]. (3R)-3-Hydroxybutanoyl-[acyl-carrier protein] + NADP+ <=> Acetoacetyl-[acp] + NADPH + H+ (R04533, EC 1.1.1.100). Catalysed by 3-oxoacyl-[acyl-carrier protein] reductase: JQS43_07730, JQS43_09500, JQS43_11135, fabG (JQS43_13610), JQS43_17035, JQS43_21490, JQS43_24930, JQS43_25150.
  Butyryl-[acp] + Malonyl-[acyl-carrier protein] => 3-Oxohexanoyl-[acp]. Butyryl-[acp] + Malonyl-[acyl-carrier protein] <=> 3-Oxohexanoyl-[acp] + CO2 + Acyl-carrier protein (R04952, EC 2.3.1.179). Catalysed by 3-oxoacyl-[acyl-carrier-protein] synthase II: JQS43_11155, JQS43_17065, JQS43_19225.
  3-Oxohexanoyl-[acp] <=> (3R)-3-Hydroxyhexanoyl-[acyl-carrier protein]. (3R)-3-Hydroxyhexanoyl-[acyl-carrier protein] + NADP+ <=> 3-Oxohexanoyl-[acp] + NADPH + H+ (R04953, EC 1.1.1.100). Catalysed by 3-oxoacyl-[acyl-carrier protein] reductase: JQS43_07730, JQS43_09500, JQS43_11135, fabG, JQS43_17035, JQS43_21490, JQS43_24930, JQS43_25150.
  Hexanoyl-[acp] + Malonyl-[acyl-carrier protein] => 3-Oxooctanoyl-[acp]. Hexanoyl-[acp] + Malonyl-[acyl-carrier protein] <=> 3-Oxooctanoyl-[acp] + CO2 + Acyl-carrier protein (R04957, EC 2.3.1.179). Catalysed by 3-oxoacyl-[acyl-carrier-protein] synthase II: JQS43_11155, JQS43_17065, JQS43_19225.
  3-Oxooctanoyl-[acp] <=> (3R)-3-Hydroxyoctanoyl-[acyl-carrier protein]. (3R)-3-Hydroxyoctanoyl-[acyl-carrier protein] + NADP+ <=> 3-Oxooctanoyl-[acp] + NADPH + H+ (R04536, EC 1.1.1.100). Catalysed by 3-oxoacyl-[acyl-carrier protein] reductase: JQS43_07730, JQS43_09500, JQS43_11135, fabG, JQS43_17035, JQS43_21490, JQS43_24930, JQS43_25150.
  Octanoyl-[acp] + Malonyl-[acyl-carrier protein] => 3-Oxodecanoyl-[acp]. Octanoyl-[acp] + Malonyl-[acyl-carrier protein] <=> 3-Oxodecanoyl-[acp] + CO2 + Acyl-carrier protein (R04960, EC 2.3.1.179). Catalysed by 3-oxoacyl-[acyl-carrier-protein] synthase II: JQS43_11155, JQS43_17065, JQS43_19225.
  3-Oxodecanoyl-[acp] <=> (3R)-3-Hydroxydecanoyl-[acyl-carrier protein]. (3R)-3-Hydroxydecanoyl-[acyl-carrier protein] + NADP+ <=> 3-Oxodecanoyl-[acp] + NADPH (R04534, EC 1.1.1.100). Catalysed by 3-oxoacyl-[acyl-carrier protein] reductase: JQS43_07730, JQS43_09500, JQS43_11135, fabG, JQS43_17035, JQS43_21490, JQS43_24930, JQS43_25150.
  Decanoyl-[acp] + Malonyl-[acyl-carrier protein] => 3-Oxododecanoyl-[acp]. Decanoyl-[acp] + Malonyl-[acyl-carrier protein] <=> 3-Oxododecanoyl-[acp] + CO2 + Acyl-carrier protein (R04963, EC 2.3.1.179). Catalysed by 3-oxoacyl-[acyl-carrier-protein] synthase II: JQS43_11155, JQS43_17065, JQS43_19225.
  3-Oxododecanoyl-[acp] <=> (3R)-3-Hydroxydodecanoyl-[acyl-carrier protein]. (3R)-3-Hydroxydodecanoyl-[acyl-carrier protein] + NADP+ <=> 3-Oxododecanoyl-[acp] + NADPH + H+ (R04964, EC 1.1.1.100). Catalysed by 3-oxoacyl-[acyl-carrier protein] reductase: JQS43_07730, JQS43_09500, JQS43_11135, fabG, JQS43_17035, JQS43_21490, JQS43_24930, JQS43_25150.
  Dodecanoyl-[acyl-carrier protein] + Malonyl-[acyl-carrier protein] => 3-Oxotetradecanoyl-[acp]. Dodecanoyl-[acyl-carrier protein] + Malonyl-[acyl-carrier protein] <=> 3-Oxotetradecanoyl-[acp] + CO2 + Acyl-carrier protein (R04726, EC 2.3.1.179). Catalysed by 3-oxoacyl-[acyl-carrier-protein] synthase II: JQS43_11155, JQS43_17065, JQS43_19225.
  3-Oxotetradecanoyl-[acp] <=> (3R)-3-Hydroxytetradecanoyl-[acyl-carrier protein]. (3R)-3-Hydroxytetradecanoyl-[acyl-carrier protein] + NADP+ <=> 3-Oxotetradecanoyl-[acp] + NADPH + H+ (R04566, EC 1.1.1.100). Catalysed by 3-oxoacyl-[acyl-carrier protein] reductase: JQS43_07730, JQS43_09500, JQS43_11135, fabG, JQS43_17035, JQS43_21490, JQS43_24930, JQS43_25150.
  Tetradecanoyl-[acp] + Malonyl-[acyl-carrier protein] => 3-Oxohexadecanoyl-[acp]. Tetradecanoyl-[acp] + Malonyl-[acyl-carrier protein] <=> 3-Oxohexadecanoyl-[acp] + CO2 + Acyl-carrier protein (R04968, EC 2.3.1.179). Catalysed by 3-oxoacyl-[acyl-carrier-protein] synthase II: JQS43_11155, JQS43_17065, JQS43_19225.
  3-Oxohexadecanoyl-[acp] <=> (3R)-3-Hydroxypalmitoyl-[acyl-carrier protein]. (3R)-3-Hydroxypalmitoyl-[acyl-carrier protein] + NADP+ <=> 3-Oxohexadecanoyl-[acp] + NADPH + H+ (R04543, EC 1.1.1.100). Catalysed by 3-oxoacyl-[acyl-carrier protein] reductase: JQS43_07730, JQS43_09500, JQS43_11135, fabG, JQS43_17035, JQS43_21490, JQS43_24930, JQS43_25150.
  Hexadecanoic acid => Palmitoyl-CoA. ATP + Hexadecanoic acid + CoA <=> AMP + Palmitoyl-CoA + Diphosphate (R01280, EC 6.2.1.3). Catalysed by long-chain-fatty-acid---CoA ligase: JQS43_08850, JQS43_16050, JQS43_19345.
  Acyl-[acyl-carrier protein] + Malonyl-[acyl-carrier protein] => 3-Oxoacyl-[acyl-carrier protein]. Acyl-[acyl-carrier protein] + Malonyl-[acyl-carrier protein] <=> 3-Oxoacyl-[acyl-carrier protein] + CO2 + Acyl-carrier protein (R02768, EC 2.3.1.179). Catalysed by 3-oxoacyl-[acyl-carrier-protein] synthase II: JQS43_11155, JQS43_17065, JQS43_19225.
  3-Oxoacyl-[acyl-carrier protein] <=> (3R)-3-Hydroxyacyl-[acyl-carrier protein]. (3R)-3-Hydroxyacyl-[acyl-carrier protein] + NADP+ <=> 3-Oxoacyl-[acyl-carrier protein] + NADPH + H+ (R02767, EC 1.1.1.100). Catalysed by 3-oxoacyl-[acyl-carrier protein] reductase: JQS43_07730, JQS43_09500, JQS43_11135, fabG, JQS43_17035, JQS43_21490, JQS43_24930, JQS43_25150.
  Hexadecanoyl-[acp] + Malonyl-[acyl-carrier protein] => 3-Oxostearoyl-[acp]. Hexadecanoyl-[acp] + Malonyl-[acyl-carrier protein] <=> 3-Oxostearoyl-[acp] + Acyl-carrier protein + CO2 (R07762, EC 2.3.1.179). Catalysed by 3-oxoacyl-[acyl-carrier-protein] synthase II: JQS43_11155, JQS43_17065, JQS43_19225.
  3-Oxostearoyl-[acp] <=> (3R)-3-Hydroxyoctadecanoyl-[acyl-carrier protein]. 3-Oxostearoyl-[acp] + NADPH + H+ <=> (3R)-3-Hydroxyoctadecanoyl-[acyl-carrier protein] + NADP+ (R07763, EC 1.1.1.100). Catalysed by 3-oxoacyl-[acyl-carrier protein] reductase: JQS43_07730, JQS43_09500, JQS43_11135, fabG, JQS43_17035, JQS43_21490, JQS43_24930, JQS43_25150.
  Octadecanoyl-[acyl-carrier protein] => Oleoyl-[acyl-carrier protein]. Octadecanoyl-[acyl-carrier protein] + 2 Reduced ferredoxin + Oxygen + 2 H+ <=> Oleoyl-[acyl-carrier protein] + 2 Oxidized ferredoxin + 2 H2O (R03370, EC 1.14.19.2). Catalysed by acyl-[acyl-carrier protein] desaturase: JQS43_21140.
  Hexadecanoyl-[acp] => Hexadecenoyl-[acyl-carrier protein]. Hexadecanoyl-[acp] + 2 Reduced ferredoxin + Oxygen + 2 H+ <=> Hexadecenoyl-[acyl-carrier protein] + 2 Oxidized ferredoxin + 2 H2O (R08161, EC 1.14.19.2). Catalysed by acyl-[acyl-carrier protein] desaturase: JQS43_21140.
  Long-chain fatty acid => Long-chain acyl-CoA. ATP + Long-chain fatty acid + CoA <=> AMP + Diphosphate + Long-chain acyl-CoA (R00390, EC 6.2.1.3). Catalysed by long-chain-fatty-acid---CoA ligase: JQS43_08850, JQS43_16050, JQS43_19345.

[Modules complete in this genome]
  beta-Oxidation, acyl-CoA synthesis (M00086)
  Fatty acid biosynthesis, initiation (M00082)
